A KEGG organism pathway
Organism: Candidatus Rickettsia kotlanii (Prokaryotes > Bacteria > Alphaproteobacteria > Rickettsia)
Derived from the reference map by orthology, which does not show that the pathway is active here.
Only part of this genome's gene assignments is listed here.

Reaction sequence 1 (genes listed for only part of it)
(1) Malonyl-[acyl-carrier protein] => Malonyl-[acp] methyl ester. Reaction R09543.
(2) Malonyl-[acp] methyl ester => 3-Ketoglutaryl-[acp] methyl ester. Reaction R10115.
(3) 3-Ketoglutaryl-[acp] methyl ester => 3-Hydroxyglutaryl-[acp] methyl ester. 3-Ketoglutaryl-[acp] methyl ester + NADPH + H+ <=> 3-Hydroxyglutaryl-[acp] methyl ester + NADP+ (R10116, EC 1.1.1.100). Catalysed by 3-oxoacyl-[acyl-carrier protein] reductase: fabG (FLA4_02330).
(4) 3-Hydroxyglutaryl-[acp] methyl ester => Enoylglutaryl-[acp] methyl ester. 3-Hydroxyglutaryl-[acp] methyl ester <=> Enoylglutaryl-[acp] methyl ester + H2O (R10117, EC 4.2.1.59). Catalysed by 3-hydroxyacyl-[acyl-carrier-protein] dehydratase: fabZ (FLA4_04200).
(5) Enoylglutaryl-[acp] methyl ester => Glutaryl-[acp] methyl ester. Enoylglutaryl-[acp] methyl ester + NADPH + H+ <=> Glutaryl-[acp] methyl ester + NADP+ (R10118, EC 1.3.1.10). Catalysed by enoyl-[acyl-carrier protein] reductase I: fabI (FLA4_08920).
(6) Glutaryl-[acp] methyl ester => 3-Ketopimeloyl-[acp] methyl ester. Reaction R10119.
(7) 3-Ketopimeloyl-[acp] methyl ester => 3-Hydroxypimeloyl-[acp] methyl ester. 3-Ketopimeloyl-[acp] methyl ester + NADPH + H+ <=> 3-Hydroxypimeloyl-[acp] methyl ester + NADP+ (R10120, EC 1.1.1.100). Catalysed by 3-oxoacyl-[acyl-carrier protein] reductase: fabG.
(8) 3-Hydroxypimeloyl-[acp] methyl ester => Enoylpimeloyl-[acp] methyl ester. 3-Hydroxypimeloyl-[acp] methyl ester <=> Enoylpimeloyl-[acp] methyl ester + H2O (R10121, EC 4.2.1.59). Catalysed by 3-hydroxyacyl-[acyl-carrier-protein] dehydratase: fabZ.
(9) Enoylpimeloyl-[acp] methyl ester => Pimeloyl-[acyl-carrier protein] methyl ester. Enoylpimeloyl-[acp] methyl ester + NADPH + H+ <=> Pimeloyl-[acyl-carrier protein] methyl ester + NADP+ (R10122, EC 1.3.1.10). Catalysed by enoyl-[acyl-carrier protein] reductase I: fabI.
(10) Pimeloyl-[acyl-carrier protein] methyl ester => Pimeloyl-[acyl-carrier protein]. Reaction R09725.

This pathway is Biotin metabolism - Candidatus Rickettsia kotlanii.
KEGG pathway rkt00780
Class: Metabolism > Metabolism of cofactors and vitamins

Biotin (vitamin H or vitamin B7) is the essential cofactor of biotin-dependent carboxylases, such as pyruvate carboxylase and acetyl-CoA carboxylase. Mammals cannot synthesize biotin, while in bacteria, fungi, and plants it is synthesized from pimelate thioester through different pathways. In E. coli and many organisms, pimelate thioester is derived from malonyl-ACP. The pathway starts with the methylation to malonyl-ACP methyl ester, followed by the fatty acid chain elongation cycle to form pimeloyl-ACP methyl ester, which is then demethylated to form pimeloyl-ACP. Pimeloyl-ACP is converted to biotin through the final four steps in the biotin bicyclic ring assembly, which are conserved among biotin-producing organisms. In B. subtilis, biotin is derived from pimeloyl-ACP formed by oxidative cleavage of long-chain acyl-ACPs. Some bacteria synthesize biotin from pimeloyl-CoA derived from pimelate. Biotin is covalently attached to biotin-dependent carboxylase by biotin protein ligase, also known as holocarboxylase synthase in mammals, to form an active holocarboxylase. After degradation of the biotinylated carboxylase into biocytin, it is further degraded by biotinidase to release free biotin, which is recycled in holocarboxylase synthesis. Biotin is catabolized by beta-oxidation of the valeric acid side chain or oxidation of sulfur in the heterocyclic ring.
